Protein translocation > endoplasmic reticulum > co-translational insertion system > SRP (signal recognition particle) complex
Musa acuminata, MapMan bin assignment (PLAZA 5.0)

Identifier: 23.3.1.1
Parent bin: Protein translocation > endoplasmic reticulum > co-translational insertion system
Child terms with annotated genes: Protein translocation > endoplasmic reticulum > co-translational insertion system > SRP (signal recognition particle) complex > component SRP19 (2); Protein translocation > endoplasmic reticulum > co-translational insertion system > SRP (signal recognition particle) complex > component SRP72 (2); Protein translocation > endoplasmic reticulum > co-translational insertion system > SRP (signal recognition particle) complex > component SRP9 (2); Protein translocation > endoplasmic reticulum > co-translational insertion system > SRP (signal recognition particle) complex > component SRP14 (1); Protein translocation > endoplasmic reticulum > co-translational insertion system > SRP (signal recognition particle) complex > component SRP54 (2); Protein translocation > endoplasmic reticulum > co-translational insertion system > SRP (signal recognition particle) complex > component SRP68 (1)

Protein translocation > endoplasmic reticulum > co-translational insertion system > SRP (signal recognition particle) complex > component SRP19 (2):
Ma08_g21350, Ma10_g02560

Protein translocation > endoplasmic reticulum > co-translational insertion system > SRP (signal recognition particle) complex > component SRP72 (2):
Ma07_g12960, Ma10_g25180

Protein translocation > endoplasmic reticulum > co-translational insertion system > SRP (signal recognition particle) complex > component SRP9 (2):
Ma06_g04120, Ma05_g25500

Protein translocation > endoplasmic reticulum > co-translational insertion system > SRP (signal recognition particle) complex > component SRP14 (1):
Ma06_g01590

Protein translocation > endoplasmic reticulum > co-translational insertion system > SRP (signal recognition particle) complex > component SRP54 (2):
Ma08_g03000 Ma09_g26120

Protein translocation > endoplasmic reticulum > co-translational insertion system > SRP (signal recognition particle) complex > component SRP68 (1):
Ma09_g05130
